A KEGG organism pathway
Organism: Sphingopyxis alaskensis (Prokaryotes > Bacteria > Alphaproteobacteria > Sphingopyxis)
Derived from the reference map by orthology, which does not show that the pathway is active here.

[Reactions]
  1D-myo-Inositol 3-phosphate => myo-Inositol. 1D-myo-Inositol 3-phosphate + H2O <=> myo-Inositol + Orthophosphate (R01187, EC 3.1.3.25). Catalysed by myo-inositol-1(or 4)-monophosphatase: Sala_1313, Sala_0568.
  D-Glucose => D-Glucose 6-phosphate. ATP + D-Glucose <=> ADP + D-Glucose 6-phosphate (R00299, EC 2.7.1.2). Catalysed by glucokinase: Sala_1110.

The pathway described above: Streptomycin biosynthesis - Sphingopyxis alaskensis
KEGG pathway sal00521
Class: Metabolism > Biosynthesis of other secondary metabolites
